Oxt
Organism: Mus musculus (translated from human by orthology)
Evidence: text mining, prediction, high-throughput screens or automatic expansion of pathway diagrams; not curated as such by hand
Identifier: P35454
Protein name: Oxytocin-neurophysin 1

Text-mined or predicted regulation:
Cebpb (CCAAT/enhancer-binding protein beta) induces transcription of Oxt [ExTRI; PMID 11250916]
Ncoa1 (Nuclear receptor coactivator 1) induces transcription of Oxt [ExTRI; PMID 22434086]
Nr0b1 (Nuclear receptor subfamily 0 group B member 1) induces transcription of Oxt [ExTRI; PMID 9607816]
Nr2f6 (Nuclear receptor subfamily 2 group F member 6) represses transcription of Oxt [ExTRI, GEREDB; PMID 9343308]
Pou3f1 (POU domain, class 3, transcription factor 1) induces transcription of Oxt [ExTRI, RegNetwork, TRED, DoRothEA confidence D; PMID 8713948]
Pou3f2 (POU domain, class 3, transcription factor 2) induces transcription of Oxt [ExTRI, RegNetwork, TRED, DoRothEA confidence D; PMID 8713948]
Pou3f3 (POU domain, class 3, transcription factor 3) induces transcription of Oxt [ExTRI; PMID 8713948]
Sim1 (Single-minded homolog 1) induces transcription of Oxt [GEREDB; PMID 20220015]
Transcription factors without a cited paper, each regulates transcription of Oxt: Atf1, Jun [RegNetwork, TRED, DoRothEA confidence D]; Cebpa, Ctcf, Hnf4a, Stat1, Tal1 [PAZAR, DoRothEA confidence D]